# Xylene degradation - Streptomyces griseoaurantiacus
KEGG pathway sgrs00622
Organism: Streptomyces griseoaurantiacus (Prokaryotes > Bacteria > Actinomycetota > Streptomyces)
Genes are placed on KEGG's reference pathway by orthology. The organism may not use every step.
Only part of this genome's gene assignments is listed here.
Class: Metabolism > Xenobiotics biodegradation and metabolism

Reactions:
4-Methylbenzyl alcohol => p-Tolualdehyde. 4-Methylbenzyl alcohol + NAD+ <=> p-Tolualdehyde + NADH + H+ (R05282, EC 1.1.1.90). Catalysed by aryl-alcohol dehydrogenase: V9K83_07070.
2-Methylbenzyl alcohol => 2-Methylbenzaldehyde. 2-Methylbenzyl alcohol + NAD+ <=> 2-Methylbenzaldehyde + NADH + H+ (R05348, EC 1.1.1.90). Catalysed by aryl-alcohol dehydrogenase: V9K83_07070.
3-Methylbenzyl alcohol => 3-Methylbenzaldehyde. 3-Methylbenzyl alcohol + NAD+ <=> 3-Methylbenzaldehyde + NADH + H+ (R05347, EC 1.1.1.90). Catalysed by aryl-alcohol dehydrogenase: V9K83_07070.
2-Hydroxy-2,4-pentadienoate => 4-Hydroxy-2-oxopentanoate. 2-Hydroxy-2,4-pentadienoate + H2O <=> 4-Hydroxy-2-oxopentanoate (R02601, EC 4.2.1.80). Catalysed by 2-keto-4-pentenoate hydratase: mhpD (V9K83_03315), V9K83_04230.
4-Hydroxy-2-oxopentanoate => Pyruvate + Acetaldehyde. Acetaldehyde + Pyruvate <=> 4-Hydroxy-2-oxopentanoate (R00750, EC 4.1.3.39). Catalysed by 4-hydroxy 2-oxovalerate aldolase: dmpG (V9K83_03325).
Acetaldehyde <=> Acetyl-CoA. Acetaldehyde + CoA + NAD+ <=> Acetyl-CoA + NADH + H+ (R00228, EC 1.2.1.10). Catalysed by acetaldehyde dehydrogenase: V9K83_03320.
